Pathway: ABC transporters - Polaribacter batillariae
KEGG pathway pbat02010
Organism: Polaribacter batillariae (Prokaryotes > Bacteria > Bacteroidota > Polaribacter)
Genes are placed on KEGG's reference pathway by orthology. The organism may not use every step.
Class: Environmental Information Processing > Membrane transport

Interactions and regulation (reference wiring, genes placed by orthology):
Lipopolysaccharide is linked to the complex of JL193_16005 [wzt] + JL193_16000 [wzm] (relation type not given).
Molybdate is linked to JL193_02790 [modF] (relation type not given).
Lipoprotein is linked to the complex of JL193_04145 [lolD] + JL193_15720 [lolC_E_F] (relation type not given).
Lipopolysaccharide is linked to the complex of lptB + JL193_14710 [lptG] + JL193_03250 [lptF] (relation type not given).
Betaine/Choline/L-Proline is linked to JL193_06520 [proX] (relation type not given).
L-Valine/L-Leucine/L-Isoleucine is linked to JL193_10860 [livK] (relation type not given).
Phospholipid is linked to the complex of JL193_12825 [mlaF] + JL193_12820 [mlaE] + JL193_14995 [mlaD] (relation type not given).

Genes:
JL193_02790: ATP-binding cassette domain-containing protein [K05776]
JL193_06520: glycine betaine ABC transporter substrate-binding protein [K02002]
JL193_14995: MCE family protein [K02067]
JL193_12820: ABC transporter permease [K02066]
JL193_12825: ATP-binding cassette domain-containing protein [K02065]
JL193_10860: ABC transporter substrate-binding protein [K01999]
JL193_16000: ABC transporter permease [K09690]
JL193_16005: ATP-binding cassette domain-containing protein [K09691; EC 7.5.2.14]
JL193_15720: ABC transporter permease [K09808]
JL193_04145: ABC transporter ATP-binding protein [K09810; EC 7.6.2.-]
JL193_03250: LptF/LptG family permease [K07091]
JL193_14710: LptF/LptG family permease [K11720]
lptB (JL193_16190): LPS export ABC transporter ATP-binding protein [K06861; EC 7.5.2.5]
JL193_11070: permease-like cell division protein FtsX [K09811]
JL193_12985: ATP-binding cassette domain-containing protein [K09812]
JL193_15550: ABC transporter ATP-binding protein [K11085; EC 7.5.2.6]
JL193_03020: ABC transporter ATP-binding protein [K18889]
JL193_13495: ABC transporter ATP-binding protein [K18890]
JL193_11355: peptidase domain-containing ABC transporter [K20344]
JL193_01510: peptidase domain-containing ABC transporter [K20344]
JL193_03755: peptidase domain-containing ABC transporter [K20344]
